Pathway: Monobactam biosynthesis - Desulfitobacterium nosdiversum
KEGG pathway dns00261
Organism: Desulfitobacterium nosdiversum (Prokaryotes > Bacteria > Clostridia > Desulfitobacterium)
Derived from the reference map by orthology, which does not show that the pathway is active here.
Only part of this genome's gene assignments is listed here.
Class: Metabolism > Biosynthesis of other secondary metabolites

## Reactions
  L-Aspartate => 4-Phospho-L-aspartate. ATP + L-Aspartate <=> ADP + 4-Phospho-L-aspartate (R00480, EC 2.7.2.4). Catalysed by aspartate kinase: dapG (ACHOLT_09055).
  Sulfate => Adenylyl sulfate. ATP + Sulfate <=> Diphosphate + Adenylyl sulfate (R00529, EC 2.7.7.4). Catalysed by sulfate adenylyltransferase subunit 2: cysD (ACHOLT_13110).
  (2S,4S)-4-Hydroxy-2,3,4,5-tetrahydrodipicolinate => 2,3,4,5-Tetrahydrodipicolinate. 2,3,4,5-Tetrahydrodipicolinate + NAD+ + H2O <=> (2S,4S)-4-Hydroxy-2,3,4,5-tetrahydrodipicolinate + NADH + H+ (R04198, EC 1.17.1.8). Catalysed by 4-hydroxy-tetrahydrodipicolinate reductase: dapB (ACHOLT_09035).
  (2S,4S)-4-Hydroxy-2,3,4,5-tetrahydrodipicolinate => 2,3,4,5-Tetrahydrodipicolinate. 2,3,4,5-Tetrahydrodipicolinate + NADP+ + H2O <=> (2S,4S)-4-Hydroxy-2,3,4,5-tetrahydrodipicolinate + NADPH + H+ (R04199, EC 1.17.1.8). Catalysed by 4-hydroxy-tetrahydrodipicolinate reductase: dapB.
